L-proline biosynthesis in Erpornis zantholeuca

Class: Amino-acid biosynthesis. Proteins placed by automatic annotation (unreviewed entries).

Sub-pathway: L-glutamate 5-semialdehyde from L-glutamate
Step 2 of 2: glutamate-5-semialdehyde dehydrogenase (EC 1.2.1.41). Genes: Aldh18a1 (ERPZAN_R06792, A0A7L2XBQ7)
  L-glutamate 5-semialdehyde + phosphate + NADP(+) = L-glutamyl 5-phosphate + NADPH + H(+) [RHEA:19541]

Sub-pathway: L-glutamate 5-semialdehyde from L-ornithine
Step 1 of 1: ornithine aminotransferase (EC 2.6.1.13). Genes: Oat (ERPZAN_R13020, A0A7L2X8N7)
  a 2-oxocarboxylate + L-ornithine = L-glutamate 5-semialdehyde + an L-alpha-amino acid [RHEA:13877]
  L-ornithine + 2-oxoglutarate = L-glutamate 5-semialdehyde + L-glutamate [RHEA:25160]

Sub-pathway: L-proline from L-glutamate 5-semialdehyde
Step 1 of 1: pyrroline-5-carboxylate reductase (EC 1.5.1.2). Genes: Pycr2 (ERPZAN_R04476, A0A7L2XNX6), Pycr3 (ERPZAN_R08469, A0A7L2XQ40)
  L-proline + NAD(+) = (S)-1-pyrroline-5-carboxylate + NADH + 2 H(+) [RHEA:14105]
  L-proline + NADP(+) = (S)-1-pyrroline-5-carboxylate + NADPH + 2 H(+) [RHEA:14109]
